Organism: Vaccinium macrocarpon
Source: MapMan bin assignment (PLAZA 5.0)

Genes assigned to this bin (7):
vmacro01229, vmacro05407, vmacro05733, vmacro06017, vmacro17509, vmacro18028, vmacro18210

MapMan bin: Solute transport > porins > voltage-gated anion channel (VDAC)
Identifier: 24.4.1
Parent bin: Solute transport > porins
